N(7)-methylguanine-tRNA biosynthesis in Marchantia polymorpha

Class: tRNA modification. Proteins placed by automatic annotation (unreviewed entries).

Member: tRNA (guanine(46)-N(7))-methyltransferase (EC 2.1.1.33). Genes: MARPO_0026s0057 (A0A2R6XAN4)
  guanosine(46) in tRNA + S-adenosyl-L-methionine = N(7)-methylguanosine(46) in tRNA + S-adenosyl-L-homocysteine [RHEA:42708]
Other members. Genes: MARPO_0048s0007 (A0A2R6WYH0)
